Pathway: Galactose metabolism - Arachidicoccus ginsenosidimutans
KEGG pathway arb00052
Organism: Arachidicoccus ginsenosidimutans (Prokaryotes > Bacteria > Bacteroidota > Arachidicoccus)
Genes are placed on KEGG's reference pathway by orthology. The organism may not use every step.
Class: Metabolism > Carbohydrate metabolism

[Galactose degradation, Leloir pathway, galactose => alpha-D-glucose-1P (module M00632, partly present)]
(1) D-Galactose <=> alpha-D-Galactose (R10619, EC 5.1.3.3). Catalysed by aldose 1-epimerase: A9P82_05625, A9P82_07845, A9P82_12625.
(2) alpha-D-Galactose => alpha-D-Galactose 1-phosphate. Reaction R01092. No gene is listed for this step.
(3) alpha-D-Galactose 1-phosphate + UDP-glucose <=> UDP-alpha-D-galactose + D-Glucose 1-phosphate. Reaction R00955. No gene is listed for this step.
(4) UDP-alpha-D-galactose <=> UDP-glucose. UDP-glucose <=> UDP-alpha-D-galactose (R00291, EC 5.1.3.2). Catalysed by UDP-glucose 4-epimerase: A9P82_14025.

[Further reactions]
  D-Tagatose 6-phosphate <=> D-Tagatose 1,6-bisphosphate. D-Tagatose 6-phosphate + ATP <=> D-Tagatose 1,6-bisphosphate + ADP (R03236, EC 2.7.1.11). Catalysed by 6-phosphofructokinase 1: A9P82_07515.
  D-Tagatose 6-phosphate <=> D-Tagatose 1,6-bisphosphate. CTP + D-Tagatose 6-phosphate <=> CDP + D-Tagatose 1,6-bisphosphate (R03237, EC 2.7.1.11). Catalysed by 6-phosphofructokinase 1: A9P82_07515.
  D-Tagatose 6-phosphate <=> D-Tagatose 1,6-bisphosphate. UTP + D-Tagatose 6-phosphate <=> UDP + D-Tagatose 1,6-bisphosphate (R03238, EC 2.7.1.11). Catalysed by 6-phosphofructokinase 1: A9P82_07515.
  D-Tagatose 6-phosphate <=> D-Tagatose 1,6-bisphosphate. ITP + D-Tagatose 6-phosphate <=> IDP + D-Tagatose 1,6-bisphosphate (R03239, EC 2.7.1.11). Catalysed by 6-phosphofructokinase 1: A9P82_07515.
  Lactose => alpha-D-Glucose + D-Galactose. Lactose + H2O <=> alpha-D-Glucose + D-Galactose (R01678, EC 3.2.1.23). Catalysed by beta-galactosidase: A9P82_04320, A9P82_07125, A9P82_10160, A9P82_14820.
  alpha-D-Glucose <=> alpha-D-Glucose 6-phosphate. ATP + alpha-D-Glucose <=> ADP + alpha-D-Glucose 6-phosphate (R01786, EC 2.7.1.2). Catalysed by glucokinase: A9P82_04570.
  Galactan => D-Galactose. Galactan + H2O <=> D-Galactose + Galactan (R01105, EC 3.2.1.23). Catalysed by beta-galactosidase: A9P82_04320, A9P82_07125, A9P82_10160, A9P82_14820; beta-galactosidase: A9P82_07895, A9P82_10385, A9P82_14485.
  alpha-D-Galactosyl-(1->3)-1D-myo-inositol <=> D-Galactose + myo-Inositol. alpha-D-Galactosyl-(1->3)-1D-myo-inositol + H2O <=> myo-Inositol + D-Galactose (R01194, EC 3.2.1.22). Catalysed by alpha-galactosidase: A9P82_02800, A9P82_02845, A9P82_02880, A9P82_02920, A9P82_04630.
  Raffinose => Sucrose. Raffinose + H2O <=> D-Galactose + Sucrose (R01103, EC 3.2.1.22). Catalysed by alpha-galactosidase: A9P82_02800, A9P82_02845, A9P82_02880, A9P82_02920, A9P82_04630.
  Sucrose => D-Glucose + D-Fructose. Sucrose + H2O <=> D-Fructose + D-Glucose (R00801, EC 3.2.1.20). Catalysed by alpha-glucosidase: A9P82_00655, A9P82_05620, A9P82_11450, A9P82_14250.
  Melibiose => D-Galactose + D-Glucose. Melibiose + H2O <=> D-Galactose + D-Glucose (R01101, EC 3.2.1.22). Catalysed by alpha-galactosidase: A9P82_02800, A9P82_02845, A9P82_02880, A9P82_02920, A9P82_04630.
  Stachyose => D-Galactose + Raffinose. Stachyose + H2O <=> Raffinose + D-Galactose (R03634, EC 3.2.1.22). Catalysed by alpha-galactosidase: A9P82_02800, A9P82_02845, A9P82_02880, A9P82_02920, A9P82_04630.
  D-Gal alpha 1->6D-Gal alpha 1->6D-Glucose => Melibiose + D-Galactose. D-Gal alpha 1->6D-Gal alpha 1->6D-Glucose + H2O <=> D-Galactose + Melibiose (R05549, EC 3.2.1.22). Catalysed by alpha-galactosidase: A9P82_02800, A9P82_02845, A9P82_02880, A9P82_02920, A9P82_04630.
  D-Glucose 1-phosphate <=> alpha-D-Glucose 6-phosphate (R00959, EC 5.4.2.2). Catalysed by phosphoglucomutase: A9P82_15125.
  3-beta-D-Galactosyl-sn-glycerol <=> Glycerol + D-Galactose. 3-beta-D-Galactosyl-sn-glycerol + H2O <=> D-Galactose + Glycerol (R01104, EC 3.2.1.22). Catalysed by alpha-galactosidase: A9P82_02800, A9P82_02845, A9P82_02880, A9P82_02920, A9P82_04630.
  Epimelibiose <=> D-Mannose + D-Galactose. Epimelibiose + H2O <=> D-Mannose + D-Galactose (R01329, EC 3.2.1.22). Catalysed by alpha-galactosidase: A9P82_02800, A9P82_02845, A9P82_02880, A9P82_02920, A9P82_04630.
  Melibiitol <=> D-Sorbitol + D-Galactose. Melibiitol + H2O <=> D-Sorbitol + D-Galactose (R02926, EC 3.2.1.22). Catalysed by alpha-galactosidase: A9P82_02800, A9P82_02845, A9P82_02880, A9P82_02920, A9P82_04630.

[Compounds on the reference map, across all species]
UDP-glucose; D-Glucose; UDP-alpha-D-galactose; D-Fructose 6-phosphate; Sucrose; D-Fructose; D-Glucose 1-phosphate; Glycerone phosphate; Glycerol; D-Glyceraldehyde 3-phosphate; D-Galactose; myo-Inositol; D-Mannose; Lactose; alpha-D-Glucose; alpha-D-Galactose 1-phosphate; Raffinose; D-Glyceraldehyde; alpha-D-Glucose 6-phosphate; D-Sorbitol; D-Tagatose; D-Galactonate; alpha-D-Galactose; D-Tagatose 6-phosphate; D-Galactose 6-phosphate; N-Acetyl-D-galactosamine; 2-Dehydro-3-deoxy-D-galactonate; alpha-D-Galactosyl-(1->3)-1D-myo-inositol; 2-Dehydro-3-deoxy-6-phospho-D-galactonate; Stachyose; Galactitol; D-Galactosamine; D-Galactono-1,5-lactone; D-Galactono-1,4-lactone; UDP-alpha-D-galactofuranose; D-Tagatose 1,6-bisphosphate; Lactose 6'-phosphate; Melibiitol; Epimelibiose; 3-beta-D-Galactosyl-sn-glycerol; Melibiose; D-Gal alpha 1->6D-Gal alpha 1->6D-Glucose; Galactan; Galactitol 1-phosphate; N-Acetyl-D-galactosamine 6-phosphate; D-Galactosamine 6-phosphate

[Related pathways]
  Glycolysis / Gluconeogenesis; Pentose phosphate pathway; Pentose and glucuronate interconversions; Fructose and mannose metabolism; Amino sugar and nucleotide sugar metabolism
